Organism: Paraburkholderia caffeinitolerans. Proteins placed by automatic annotation (unreviewed entries).

Other members. Genes: LMG28688_00571 (A0A6J5FEK1), mauD (LMG28688_00572, A0A6J5FHJ1)

Pathway: methylamine degradation (one-carbon metabolism) in Paraburkholderia caffeinitolerans.
